One subsystem of EMBL GEMs Actinobacillus suis ATCC 33415, a genome-scale metabolic model of Actinobacillus suis ATCC 33415: 23 reactions and 3 genes.
The model file names no subsystems; reactions are grouped by the subsystem or pathway that their identifiers have in BiGG, VMH, KEGG or MetaCyc, so a group may be only a fragment of its pathway.

1. 1,4-alpha-D-glucan transport via diffusion (extracellular to periplasm) irreversible, EC 2.4.1.161
   1,4-alpha-D-glucan [extracellular space] => 1,4-alpha-D-glucan [periplasm]
   Genes: ASU1_RS00695 [WP_014990951_1]

2. Deoxyadenosine transport via diffusion (extracellular to periplasm)
   Deoxyadenosine [extracellular space] <=> Deoxyadenosine [periplasm]

3. Deoxycytidine transport via diffusion (extracellular to periplasm)
   Deoxycytidine [extracellular space] <=> Deoxycytidine [periplasm]

4. Fatty acid (dodecanoate) transport via facilitated irreversible diffusion (extracellular to periplasm)
   Dodecanoate (n-C12:0) [extracellular space] => Dodecanoate (n-C12:0) [periplasm]
   Genes: ASU1_RS02020 [WP_039194929_1]

5. Deoxyuridine transport via diffusion (extracellular to periplasm)
   Deoxyuridine [extracellular space] <=> Deoxyuridine [periplasm]

6. Fe(III)hydroxamine transport via ton system (extracellular)
   Fe(III)hydroxamate [extracellular space] + H+ [periplasm] => H+ [cytosol] + Fe(III)hydroxamate [periplasm]

7. Fe-enterobactin transport via ton system (extracellular)
   Fe-enterobactin [extracellular space] + H+ [periplasm] => H+ [cytosol] + Fe-enterobactin [periplasm]

8. Ferrioxamine B fe transport via diffusion extracellular to periplasm
   Ferrioxamine-B-fe [extracellular space] <=> Ferrioxamine-B-fe [periplasm]

9. Hexadecanoate transport via facilitated irreversible diffusion (extracellular to periplasm)
   Hexadecanoate (n-C16:0) [extracellular space] => Hexadecanoate (n-C16:0) [periplasm]
   Genes: ASU1_RS02020 [WP_039194929_1]

10. Hexadecenoate transport via facilitated irreversible diffusion (extracellular to periplasm)
   Hexadecenoate (n-C16:1) [extracellular space] => Hexadecenoate (n-C16:1) [periplasm]
   Genes: ASU1_RS02020 [WP_039194929_1]

11. 4-hydroxyphenylacetate transport via diffusion (extracellular to periplasm)
   4-Hydroxyphenylacetate [extracellular space] <=> 4-Hydroxyphenylacetate [periplasm]
   Genes: WP_081541489.1

12. Inosine transport via diffusion (extracellular to periplasm)
   Inosine [extracellular space] <=> Inosine [periplasm]

13. Maltohexaose transport via diffusion (extracellular to periplasm) irreversible
   Maltohexaose [extracellular space] => Maltohexaose [periplasm]
   Genes: ASU1_RS00695 [WP_014990951_1]

14. MaltopentaoseMaltotriose transport via diffusion (extracellular to periplasm) irreversible
   Maltopentaose [extracellular space] => Maltopentaose [periplasm]
   Genes: ASU1_RS00695 [WP_014990951_1]

15. MaltoseMaltotriose transport via diffusion (extracellular to periplasm) irreversible
   Maltose [extracellular space] => Maltose [periplasm]
   Genes: ASU1_RS00695 [WP_014990951_1]

16. Maltotriose transport via diffusion (extracellular to periplasm) irreversible
   Maltotriose [extracellular space] => Maltotriose [periplasm]
   Genes: ASU1_RS00695 [WP_014990951_1]

17. MaltotetraoseMaltotriose transport via diffusion (extracellular to periplasm) irreversible
   Maltotetraose [extracellular space] => Maltotetraose [periplasm]
   Genes: ASU1_RS00695 [WP_014990951_1]

18. Octadecanoate transport via facilitated irreversible diffusion (extracellular to periplasm)
   Octadecanoate (n-C18:0) [extracellular space] => Octadecanoate (n-C18:0) [periplasm]
   Genes: ASU1_RS02020 [WP_039194929_1]

19. Octadecenoate (n-C18:1) transport via facilitated irreversible diffusion (extracellular to periplasm)
   Octadecenoate (n-C18:1) [extracellular space] => Octadecenoate (n-C18:1) [periplasm]
   Genes: ASU1_RS02020 [WP_039194929_1]

20. Protoheme transport irreversible out via diffusion (periplasm to extracellular)
   Protoheme [periplasm] => Protoheme [extracellular space]

21. Tetradecanoate transport via facilitated irreversible diffusion (extracellular to periplasm)
   Tetradecanoate (n-C14:0) [extracellular space] => Tetradecanoate (n-C14:0) [periplasm]
   Genes: ASU1_RS02020 [WP_039194929_1]

22. Tetradecenoate transport via facilitated irreversible diffusion (extracellular to periplasm)
   Tetradecenoate (n-C14:1) [extracellular space] => Tetradecenoate (n-C14:1) [periplasm]
   Genes: ASU1_RS02020 [WP_039194929_1]

23. Vanillin transport via diffusion  extracellular to periplasm
   Vanillin [extracellular space] <=> Vanillin [periplasm]

Genes: ASU1_RS00695, ASU1_RS02020, WP_081541489.1

Subsystem: Transport, Outer Membrane